2126346.6 (emmamglass/ProbioticsAndWomensHealth): Synthesis and degradation of ketone bodies
Organism: Peterkaempfera bronchialis
5 reactions and 9 genes.
The model file names no subsystems; reactions are grouped by the subsystem or pathway that their identifiers have in BiGG, VMH, KEGG or MetaCyc, so a group may be only a fragment of its pathway.
Identifiers like stri:C7M71_006700 are KEGG genes, often of other species, which seem to stand in for this genome's matching genes.

1. 3-Hydroxybutanoate:Nad+ Oxidoreductase, Glyoxysome, EC 1.1.1.30
   (R)-3-Hydroxybutanoate + NAD <-> NADH + H+ + Acetoacetate  (cytosol)
   Genes: stri:C7M71_006700

2. Acetoacetate Carboxy-Lyase (Acetone-Forming), EC 4.1.1.4
   Acetoacetate + H+ -> Acetone + CO2  (cytosol)
   Genes: stri:C7M71_000890

3. Succinyl-Coa:Acetoacetate Coa-Transferase, EC 2.8.3.5
   Acetoacetate + Succinyl-CoA <-> Succinate + Acetoacetyl-CoA  (cytosol)
   Genes: stri:C7M71_009950 or stri:C7M71_009955

4. Hydroxymethylglutaryl Coa Synthase, Mitochondrial, EC 2.3.3.10, 4.1.3.5
   Acetoacetyl-CoA + H2O + Acetyl-CoA -> HMG-CoA + CoA + H+  (cytosol)
   Genes: mfj:MFLOJ_55150 or hru:Halru_0220 or amyy:YIM_21935 or ntd:EGO55_13555

5. Hydroxymethylglutaryl Coenzyme A Lyase, EC 4.1.3.4
   HMG-CoA -> Acetyl-CoA + Acetoacetate  (cytosol)
   Genes: stri:C7M71_009605